Streptomycin biosynthesis - Saliniradius amylolyticus
KEGG pathway salh00521
Organism: Saliniradius amylolyticus (Prokaryotes > Bacteria > other Gammaproteobacteria > Saliniradius)
Derived from the reference map by orthology, which does not show that the pathway is active here.
Class: Metabolism > Biosynthesis of other secondary metabolites

Streptomycin is an aminocyclitol-aminoglycoside antibiotic produced by Streptomyces griseus. Streptomycin consists of aminocyclitol (streptidine), 6-deoxyhexose (streptose), and N-methyl-L-glucosamine moieties, which are formed by independent biosynthetic pathways. All of the moieties are derived from D-glucose. The streptidine moiety is synthesized via myo-inositol, which is then oxidized at C-1 and transaminated to give scyllo-inosamine. After phosphorylation, the compound is transamidinated by arginine. The same procedure is repeated at the C-3 position. The streptose moiety is made from D-glucose via a dTDP-glucose pathway. The exact biosynthetic route for the N-methyl-L-glucosamine moiety is unknown, though the biosynthetic gene cluster have been proposed.

## dTDP-L-Rha biosynthesis, Glc-1P => dTDP-L-Rha (module M00793, complete in this genome)
1. D-Glucose 1-phosphate => dTDP-glucose. dTTP + D-Glucose 1-phosphate <=> Diphosphate + dTDP-glucose (R02328, EC 2.7.7.24). Catalysed by glucose-1-phosphate thymidylyltransferase: rfbA (HMF8227_00723).
2. dTDP-glucose => dTDP-4-oxo-6-deoxy-D-glucose. dTDP-glucose <=> dTDP-4-oxo-6-deoxy-D-glucose + H2O (R06513, EC 4.2.1.46). Catalysed by dTDP-glucose 4,6-dehydratase: rfbB (HMF8227_00721).
3. dTDP-4-oxo-6-deoxy-D-glucose <=> dTDP-4-dehydro-beta-L-rhamnose (R06514, EC 5.1.3.13). Catalysed by dTDP-4-dehydrorhamnose 3,5-epimerase: rfbC (HMF8227_00724).
4. dTDP-4-dehydro-beta-L-rhamnose => dTDP-L-rhamnose. dTDP-L-rhamnose + NADP+ <=> dTDP-4-dehydro-beta-L-rhamnose + NADPH + H+ (R02777, EC 1.1.1.133). Catalysed by dTDP-4-dehydrorhamnose reductase: rfbD (HMF8227_00722).

## Further reactions
  D-Glucose 1-phosphate <=> D-Glucose 6-phosphate (R08639, EC 5.4.2.2). Catalysed by phosphoglucomutase: HMF8227_01654.
  1D-myo-Inositol 3-phosphate => myo-Inositol. 1D-myo-Inositol 3-phosphate + H2O <=> myo-Inositol + Orthophosphate (R01187, EC 3.1.3.25). Catalysed by myo-inositol-1(or 4)-monophosphatase: impA (HMF8227_02281).
  D-Glucose => D-Glucose 6-phosphate. ATP + D-Glucose <=> ADP + D-Glucose 6-phosphate (R00299, EC 2.7.1.2). Catalysed by glucokinase: HMF8227_01665; glucokinase: HMF8227_01509.

## Compounds on the reference map, across all species
D-Glucose; D-Glucose 6-phosphate; D-Glucose 1-phosphate; myo-Inositol; Streptomycin; dTDP-4-dehydro-beta-L-rhamnose; 2,4,6/3,5-Pentahydroxycyclohexanone; dTDP-glucose; Streptidine 6-phosphate; Streptomycin 6-phosphate; 1-Amino-1-deoxy-scyllo-inositol; Dihydrostreptomycin 6-phosphate; 1-Amino-1-deoxy-scyllo-inositol 4-phosphate; 1-Guanidino-1-deoxy-scyllo-inositol 4-phosphate; 1D-1-Guanidino-3-amino-1,3-dideoxy-scyllo-inositol; dTDP-L-rhamnose; dTDP-L-dihydrostreptose; 1D-myo-Inositol 3-phosphate; 1-Guanidino-1-deoxy-scyllo-inositol; 1D-1-Guanidino-1-deoxy-3-dehydro-scyllo-inositol; O-(1->4)-alpha-L-Dihydrostreptosyl-streptidine 6-phosphate; NDP-N-methyl-L-glucosamine; N1-Amidinostreptamine 6-phosphate; dTDP-4-oxo-6-deoxy-D-glucose

## Modules complete in this genome
  dTDP-L-Rha biosynthesis, Glc-1P => dTDP-L-Rha (M00793)

## Related pathways
  Polyketide sugar unit biosynthesis
